L-methionine biosynthesis via salvage pathway in Candidatus Methanoperedens nitratireducens

Class: Amino-acid biosynthesis. Proteins placed by automatic annotation (unreviewed entries).

Sub-pathway: S-methyl-5-thio-alpha-D-ribose 1-phosphate from S-methyl-5'-thioadenosine (phosphorylase route)
Step 1 of 1: S-methyl-5'-thioadenosine phosphorylase (EC 2.4.2.28). Genes: mtnP (ANME2D_01159, A0A062V5W8), mtnP (MNV_50015, A0A284VR44)
  S-methyl-5'-thioadenosine + phosphate = 5-(methylsulfanyl)-alpha-D-ribose 1-phosphate + adenine [RHEA:11852]

Not placed at a step:
Other members. Genes: MNV_1850026 (A0A284VMU9)
